Organism: Albidovulum denitrificans. Proteins placed by automatic annotation (unreviewed entries).

Sub-pathway: chorismate from D-erythrose 4-phosphate and phosphoenolpyruvate
Step 2 of 7: 3-dehydroquinate synthase (EC 4.2.3.4). Genes: aroB (LX70_00158, A0A2S8SBX4)
  7-phospho-2-dehydro-3-deoxy-D-arabino-heptonate = 3-dehydroquinate + phosphate [RHEA:21968]
Step 3 of 7: 3-dehydroquinate dehydratase (EC 4.2.1.10). Genes: aroQ (LX70_00636, A0A2S8SDE8)
  3-dehydroquinate = 3-dehydroshikimate + H2O [RHEA:21096]
Step 4 of 7: shikimate dehydrogenase (NADP(+)) (EC 1.1.1.25). Genes: aroE (LX70_02212, A0A2S8S754)
  shikimate + NADP(+) = 3-dehydroshikimate + NADPH + H(+) [RHEA:17737]
Step 5 of 7: shikimate kinase (EC 2.7.1.71). Genes: aroK (LX70_00157, A0A2S8SC24)
  shikimate + ATP = 3-phosphoshikimate + ADP + H(+) [RHEA:13121]
Step 6 of 7: 3-phosphoshikimate 1-carboxyvinyltransferase (EC 2.5.1.19). Genes: aroA (LX70_02458, A0A2S8S5Z1)
  3-phosphoshikimate + phosphoenolpyruvate = 5-O-(1-carboxyvinyl)-3-phosphoshikimate + phosphate [RHEA:21256]
Step 7 of 7: chorismate synthase (EC 4.2.3.5). Genes: aroC (LX70_02024, A0A2S8S8L7)
  5-O-(1-carboxyvinyl)-3-phosphoshikimate = chorismate + phosphate [RHEA:21020]

Pathway: chorismate biosynthesis (metabolic intermediate biosynthesis) in Albidovulum denitrificans.
